Pathway: Protein processing in endoplasmic reticulum - Haliotis rufescens (red abalone)
KEGG pathway hrf04141
Organism: Haliotis rufescens (red abalone) (Eukaryotes > Animals > other Protostomes > Mollusks)
The steps and any description are KEGG's general ones. This genome's genes are matched to them by orthology.
Class: Genetic Information Processing > Folding, sorting and degradation

The endoplasmic reticulum (ER) is a subcellular organelle where proteins are folded with the help of lumenal chaperones. Newly synthesized peptides enter the ER via the sec61 pore and are glycosylated. Correctly folded proteins are packaged into transport vesicles that shuttle them to the Golgi complex. Misfolded proteins are retained within the ER lumen in complex with molecular chaperones. Proteins that are terminally misfolded bind to BiP and are directed toward degradation through the proteasome in a process called ER-associated degradation (ERAD). Accumulation of misfolded proteins in the ER causes ER stress and activates a signaling pathway called the unfolded protein response (UPR). In certain severe situations, however, the protective mechanisms activated by the UPR are not sufficient to restore normal ER function and cells die by apoptosis.

Interactions and regulation (reference wiring, genes placed by orthology)
  Key: -> activation, -| inhibition, => induced expression, =| repressed expression, --- binding, -+- dissociation, ..> indirect effect, -/- lost interaction, ... state change.
  124134440 [SEC13]/124149340 [SEC31] --- 124151504 [SEC23]/124134275 [SEC24]/124134346 [SEC24]; 124134288 [SAR1]
  124142082 [PREB] -> 124134288 [SAR1]
  124133567 [SVIP] -| 124116785 [UBXN1_4] group (124116785 [UBXN1_4], 124120669 [UBXN6], 124152039 [UBXN8], 124142949 [NSFL1C]); 124144558 [NPLOC4]
  124133567 [SVIP] --- 124113093 [VCP]
  124116785 [UBXN1_4] group --- 124113093 [VCP]
  124144558 [NPLOC4] --- 124113093 [VCP]; 124137782 [UFD1]
  124141303 [EIF2AK3]/125378215 [EIF2AK3] -> 124142176 [EIF2S1] (phosphorylation)
  124142176 [EIF2S1] -> 124110830 [ATF4]
  124130987 [WFS1] -| 124151952 [ATF6B]
  124118930 [ERN1] -> 124143458 [TRAF2]; 124151009 [XBP1]
  124143458 [TRAF2] -> 124118528 [MAP3K5]
  124118528 [MAP3K5] -> 124114981 [MAP2K7]
  124114981 [MAP2K7] -> 124138176 [JNK]
  124131502 [BAX] group (124131502 [BAX], 124135449 [BAX], 125374907 [BAX], 124140358 [BAK]) -> 124115873 [CAPN2]/124136697 [CAPN2]/124145344 [CAPN2]

Genes
  124142031: mannosyl-oligosaccharide glucosidase-like [K01228; EC 3.2.1.106]
  124124701: mannosyl-oligosaccharide 1,2-alpha-mannosidase IA-like [K01230; EC 3.2.1.113]
  124113363: peptide-N(4)-(N-acetyl-beta- glucosaminyl)asparagine amidase-like [K01456; EC 3.5.1.52]
  124113364: peptide-N(4)-(N-acetyl-beta- glucosaminyl)asparagine amidase-like [K01456; EC 3.5.1.52]
  124131502: apoptosis regulator BAX-like [K02159]
  124135449: apoptosis regulator BAX-like isoform X1 [K02159]
  125374907: uncharacterized protein LOC125374907 isoform X1 [K02159]
  124143157: S-phase kinase-associated protein 1 [K03094]
  124143458: TNF receptor-associated factor 2-like isoform X1 [K03173; EC 2.3.2.27]
  124142176: eukaryotic translation initiation factor 2 subunit 1-like [K03237]
  124114740: heat shock cognate 71 kDa protein [K03283]
  124117489: heat shock 70 kDa protein cognate 4-like [K03283]
  124120723: heat shock protein 70 A2-like [K03283]
  124133685: major heat shock 70 kDa protein Ab-like [K03283]
  124142898: heat shock protein 70 B2 [K03283]
  124135855: cullin 1 [K03347]
  124115873: calpain-2 catalytic subunit-like [K03853; EC 3.4.22.53]
  124136697: calpain-2 catalytic subunit-like isoform X1 [K03853; EC 3.4.22.53]
  124145344: calpain-A-like [K03853; EC 3.4.22.53]
  124143675: RING-box protein 1 [K03868; EC 2.3.2.32]
  124121405: heat shock protein HSP 90-beta-like [K04079]
  124137017: heat shock protein HSP 90-beta-like [K04079]
  124110830: cyclic AMP-dependent transcription factor ATF-4 [K04374]
  124118528: mitogen-activated protein kinase kinase kinase 15-like isoform X1 [K04426; EC 2.7.11.25]
  124114981: dual specificity mitogen-activated protein kinase kinase 7-like isoform X1 [K04431; EC 2.7.12.2]
  124138176: stress-activated protein kinase JNK-like isoform X1 [K04440; EC 2.7.11.24]
  124143728: ubiquilin-1-like [K04523]
  124111205: ubiquitin-conjugating enzyme E2 J2-like [K04554; EC 2.3.2.23]
  124132176: ubiquitin-conjugating enzyme E2 G2 isoform X1 [K04555; EC 2.3.2.23]
  124140371: E3 ubiquitin-protein ligase parkin-like isoform X1 [K04556; EC 2.3.2.31]
  124136447: translocon-associated protein subunit delta-like [K04571]
  124125106: neutral alpha-glucosidase AB-like isoform X1 [K05546; EC 3.2.1.207]
  124129572: ubiquitin-conjugating enzyme E2-17 kDa-like isoform X1 [K06689; EC 2.3.2.23]
  124131316: ubiquitin-conjugating enzyme E2 11-like [K06689; EC 2.3.2.23]
  124137230: ubiquitin-conjugating enzyme E2 D4-like [K06689; EC 2.3.2.23]
  124151236: ubiquitin-conjugating enzyme E2-17 kDa-like [K06689; EC 2.3.2.23]
  124151237: ubiquitin-conjugating enzyme E2-17 kDa isoform X1 [K06689; EC 2.3.2.23]
  124151238: ubiquitin-conjugating enzyme E2-17 kDa-like [K06689; EC 2.3.2.23]
  124114645: dolichyl-diphosphooligosaccharide--protein glycosyltransferase subunit STT3B-like isoform X1 [K07151; EC 2.4.99.18]
  124139442: dolichyl-diphosphooligosaccharide--protein glycosyltransferase subunit STT3A [K07151; EC 2.4.99.18]
  124139020: membrane-bound transcription factor site-2 protease-like isoform X1 [K07765; EC 3.4.24.85]
  124134288: GTP-binding protein SAR1-like isoform X1 [K07953; EC 3.6.5.-]
  124134395: calnexin-like isoform X1 [K08054]
  124117450: protein disulfide-isomerase A3-like [K08056; EC 5.3.4.1]
  124111920: calreticulin [K08057]
  124118787: protein kinase C substrate 80K-H [K08288]
  124138924: membrane-bound transcription factor site-1 protease-like [K08653; EC 3.4.21.112]
  124118930: serine/threonine-protein kinase/endoribonuclease IRE1-like [K08852; EC 2.7.11.1, 3.1.26.-]
  124141303: eukaryotic translation initiation factor 2-alpha kinase 3-like [K08860; EC 2.7.11.1]
  125378215: eukaryotic translation initiation factor 2-alpha kinase 3-like [K08860; EC 2.7.11.1]
  124151009: X-box-binding protein 1-like [K09027]
  124151952: cyclic AMP-dependent transcription factor ATF-6 beta [K09049]
  125372452: protein transport protein Sec61 subunit beta-like [K09481]
  124120337: hypoxia up-regulated 1 [K09486]
  124142814: endoplasmic reticulum chaperone BiP-like isoform X1 [K09490; EC 5.6.1.10]
  124142818: endoplasmic reticulum chaperone BiP-like isoform X1 [K09490; EC 5.6.1.10]
  124142819: endoplasmic reticulum chaperone BiP-like [K09490; EC 5.6.1.10]
  124152761: endoplasmic reticulum chaperone BiP-like [K09490; EC 5.6.1.10]
  124131214: dnaJ homolog subfamily A member 1-like [K09502]
  124118748: DnaJ homolog subfamily A member 2 [K09503]
  124144074: DnaJ homolog subfamily B member 1 [K09507]
  124121632: DnaJ homolog subfamily B member 11 [K09517]
  124141122: DnaJ homolog subfamily B member 12 [K09518]
  124119326: DnaJ homolog subfamily C member 1 [K09521]
  124141364: DnaJ homolog subfamily C member 3 [K09523]
  124112165: DnaJ homolog subfamily C member 5 [K09525]
  124149905: dnaJ homolog subfamily C member 10-like [K09530; EC 1.8.4.-]
  124116640: translocation protein SEC63 [K09540]
  124139833: alpha-crystallin A chain-like [K09542]
  124112994: BAG family molecular chaperone regulator 1-like isoform X1 [K09555]
  124115368: BCL2-associated athanogene 2 [K09556]
  124150870: E3 ubiquitin-protein ligase CHIP-like [K09561; EC 2.3.2.27]
  124121707: hsp70-interacting protein [K09562]
  124123413: protein disulfide-isomerase 2-like [K09580; EC 5.3.4.1]
  124117877: protein disulfide-isomerase A4-like [K09582; EC 5.3.4.1]
  124142524: protein disulfide isomerase-like 2-1 [K09584; EC 5.3.4.1]
  124147646: protein disulfide-isomerase A6-like [K09584; EC 5.3.4.1]
  124131995: endoplasmic reticulum resident protein 29-like [K09586]
  124131233: protein ERGIC-53-like [K10080]
  124141219: vesicular integral-membrane protein VIP36-like [K10082]
  124145867: ER degradation enhancer, mannosidase alpha-like 1 [K10084]
  124145825: ER degradation enhancer, mannosidase alpha-like 2 [K10085]
  124124204: ER degradation enhancer, mannosidase alpha-like 3 [K10086]
  124135913: protein OS-9 [K10088]
  124141972: F-box protein 2 [K10099]
  124151014: ubiquitin-conjugating enzyme E2 G1-like [K10575; EC 2.3.2.23]
  124116890: ubiquitin-conjugating enzyme E2 J1-like [K10578; EC 2.3.2.23]
  124110772: ubiquitin conjugation factor E4 B-like [K10597; EC 2.3.2.27]
  124131792: E3 ubiquitin-protein ligase synoviolin A-like [K10601; EC 2.3.2.27]
  124112222: E3 ubiquitin-protein ligase AMFR-like isoform X1 [K10636; EC 2.3.2.36]
  124143275: E3 ubiquitin-protein ligase MARCHF6-like [K10661; EC 2.3.2.27]
  124137829: E3 ubiquitin-protein ligase RNF185-like [K10666; EC 2.3.2.27]
  124113077: UV excision repair protein RAD23 [K10839]
  124136306: protein transport protein Sec61 subunit alpha [K10956]
  124142569: Derlin-1 [K11519]
  124110377: UDP-glucose:glycoprotein glucosyltransferase [K11718; EC 2.4.1.-]
  124119791: ataxin-3-like [K11863; EC 3.4.22.-]
  124123543: translocation protein SEC62-like isoform X1 [K12275]
  124111560: dolichyl-diphosphooligosaccharide---protein glycosyltransferase subunit 1 (ribophorin I) [K12666]
  124136462: dolichyl-diphosphooligosaccharide---protein glycosyltransferase subunit 2 (ribophorin II) [K12667]
  124112221: dolichyl-diphosphooligosaccharide---protein glycosyltransferase subunit DAD1/OST2 [K12668]
  124115473: dolichyl-diphosphooligosaccharide---protein glycosyltransferase subunit DDOST/WBP1 [K12670]
  124148288: translocon-associated protein subunit alpha-like [K13249]
  124143729: translocon-associated protein subunit beta-like [K13250]
  124132239: translocon-associated protein subunit gamma-like [K13251]
  124113093: transitional endoplasmic reticulum ATPase isoform X1 [K13525]
  124117047: ubiquitin thioesterase OTU1-like isoform X1 [K13719; EC 3.1.2.-]
  124149021: thioredoxin domain-containing protein 5-like [K13984; EC 5.3.4.1]
  124149059: thioredoxin domain-containing protein 5-like [K13984; EC 5.3.4.1]
  124133355: Derlin-2/3 [K13989]
  124150093: CST complex subunit CTC1-like [K14000]
  124142014: nucleotide exchange factor SIL1 [K14001]
  124142082: prolactin regulatory element-binding protein-like [K14003]
  124134440: protein SEC13 homolog [K14004]
  124149340: protein transport protein Sec31A-like isoform X1 [K14005]
  124151504: protein transport protein Sec23A-like isoform X1 [K14006]
  124134275: protein transport protein Sec24C-like [K14007]
  124134346: protein transport protein Sec24A-like isoform X1 [K14007]
  124151476: endoplasmic reticulum lectin 1 [K14008]
  124131634: translocating chain-associated membrane protein 1 [K14010]
  124120669: UBX domain-containing protein 6 [K14011]
  124142949: NSFL1 cofactor p47-like [K14012]
  124133567: small VCP/p97-interacting protein [K14014]
  124144558: nuclear protein localization protein 4 [K14015]
  124137782: ubiquitin fusion degradation protein 1 [K14016]
  124114486: phospholipase A-2-activating protein [K14018]
  124130987: wolfamin [K14020]
  124140358: bcl-2 homologous antagonist/killer-like [K14021]
  124119119: selenoprotein S [K14025]
  124131782: SEL1 protein [K14026]
  124110458: tumor suppressor candidate 3-like [K19478]
  124152763: endoplasmic reticulum mannosyl-oligosaccharide 1,2-alpha-mannosidase-like isoform X1 [K23741; EC 3.2.1.209]
  124116785: UBX domain-containing protein 4-like [K24348]
  124152039: UBX domain-containing protein 8 [K24351]
  124142494: oligosaccharyltransferase complex subunit OSTC [K26501]
  124135687: dolichyl-diphosphooligosaccharide--protein glycosyltransferase subunit KCP2 [K28202]
